Organism: Rattus norvegicus (translated from human by orthology)

Regulation collected from pathway and interaction resources:
1. Egfr activates [this gene product] [HPRD, HPRD-phos, MPPI, PhosphoPoint, PhosphoSite, SIGNOR, iPTMnet; PMID 9658162]
2. Binding partners, no direction known: A0A8J8XWW1 [BioGRID, HINT, HPRD, SPIKE; PMID 9224770, 35271311, 16713569]; Itsn1 [HPRD, SPIKE; PMID 10777571, 16713569]; Snap23 [HPRD, SPIKE; PMID 12124380, 16713569]; Synrg [HPRD, Lit-BM-17, SPIKE; PMID 10777571, 16713569]; Tp53 [HPRD, SPIKE; PMID 16713569]; Ube3a [HPRD, SPIKE; PMID 16713569]

Target: Scamp1
Identifier: A0A0G2JY82